Organism: Kolteria novifilia. Proteins placed by automatic annotation (unreviewed entries).

Sub-pathway: protoheme from protoporphyrin-IX
Step 1 of 1: protoporphyrin ferrochelatase (EC 4.98.1.1); coproporphyrin ferrochelatase (EC 4.99.1.9). Genes: hemH (Pan216_43460, A0A518B904)
  heme b + 2 H(+) = protoporphyrin IX + Fe(2+) [RHEA:22584]
  Fe-coproporphyrin III + 2 H(+) = coproporphyrin III + Fe(2+) [RHEA:49572]

Not placed at a step:
Member: coproporphyrinogen III oxidase (coproporphyrin-forming) (EC 1.3.3.15). Genes: hemY (Pan216_44760, A0A518B9D6)
  coproporphyrinogen III + 3 O2 = coproporphyrin III + 3 H2O2 [RHEA:43436]

Pathway: protoheme biosynthesis (porphyrin-containing compound metabolism) in Kolteria novifilia.
